Phenylalanine metabolism - Cutibacterium acnes TypeIA2 P.acn31
KEGG pathway pax00360
Organism: Cutibacterium acnes TypeIA2 P.acn31 (Prokaryotes > Bacteria > Actinomycetota > Cutibacterium)
Projected from a reference pathway through KEGG orthologs, so not all of it need apply to this organism.
Class: Metabolism > Amino acid metabolism

Reactions:
* trans-Cinnamate => cis-3-(3-Carboxyethenyl)-3,5-cyclohexadiene-1,2-diol. trans-Cinnamate + Oxygen + NADH + H+ <=> cis-3-(3-Carboxyethenyl)-3,5-cyclohexadiene-1,2-diol + NAD+ (R06783, EC 1.14.12.19). Catalysed by 3-phenylpropionate/trans-cinnamate dioxygenase ferredoxin reductase component: TIA2EST36_00715; 3-phenylpropionate/trans-cinnamate dioxygenase ferredoxin component: TIA2EST36_07740.
* trans-Cinnamate => Phenylpropanoate. Phenylpropanoate + NAD+ <=> trans-Cinnamate + NADH + H+ (R02252, EC 1.3.1.31). Catalysed by 2-enoate reductase: TIA2EST36_07715.
* Phenylpropanoate => cis-3-(Carboxy-ethyl)-3,5-cyclo-hexadiene-1,2-diol. Phenylpropanoate + Oxygen + NADH + H+ <=> cis-3-(Carboxy-ethyl)-3,5-cyclo-hexadiene-1,2-diol + NAD+ (R06782, EC 1.14.12.19). Catalysed by 3-phenylpropionate/trans-cinnamate dioxygenase ferredoxin reductase component: TIA2EST36_00715; 3-phenylpropionate/trans-cinnamate dioxygenase ferredoxin component: TIA2EST36_07740.
* Phenylpyruvate <=> L-Phenylalanine. L-Phenylalanine + 2-Oxoglutarate <=> Phenylpyruvate + L-Glutamate (R00694, EC 2.6.1.9). Catalysed by histidinol-phosphate aminotransferase: TIA2EST36_00165, TIA2EST36_05695.
* Phenethylamine <=> Phenylacetaldehyde. Phenethylamine + Oxygen + H2O <=> Phenylacetaldehyde + Ammonia + Hydrogen peroxide (R02613, EC 1.4.3.4). Catalysed by monoamine oxidase: TIA2EST36_01285.
